Lipoprotein biosynthesis (diacylglyceryl transfer) in Comamonas kerstersii

Class: Protein modification. Proteins placed by automatic annotation (unreviewed entries).

Member: phosphatidylglycerol--prolipoprotein diacylglyceryl transferase (EC 2.5.1.145). Genes: lgt (AS359_10310, A0A0W7Z252)
  L-cysteinyl-[prolipoprotein] + a 1,2-diacyl-sn-glycero-3-phospho-(1'-sn-glycerol) = an S-1,2-diacyl-sn-glyceryl-L-cysteinyl-[prolipoprotein] + sn-glycerol 1-phosphate + H(+) [RHEA:56712]
